Sulfur metabolism - Agrilutibacter solisilvae
KEGG pathway lsf00920
Organism: Agrilutibacter solisilvae (Prokaryotes > Bacteria > other Gammaproteobacteria > Agrilutibacter)
Derived from the reference map by orthology, which does not show that the pathway is active here.
Only part of this genome's gene assignments is listed here.
Class: Metabolism > Energy metabolism

Assimilatory sulfate reduction, sulfate => H2S (module M00176, complete in this genome):
Step 1: Sulfate <=> Adenylyl sulfate. ATP + Sulfate <=> Diphosphate + Adenylyl sulfate (R00529, EC 2.7.7.4). Catalysed by bifunctional enzyme CysN/CysC: cysN (I8J32_017300); sulfate adenylyltransferase subunit 2: cysD (I8J32_017305).
Step 2: Adenylyl sulfate => 3'-Phosphoadenylyl sulfate. ATP + Adenylyl sulfate <=> ADP + 3'-Phosphoadenylyl sulfate (R00509, EC 2.7.1.25). Catalysed by bifunctional enzyme CysN/CysC: cysN.
Step 3: 3'-Phosphoadenylyl sulfate => Sulfite. Reaction R02021.
Step 4: Sulfite <=> Hydrogen sulfide. Hydrogen sulfide + 3 NADP+ + 3 H2O <=> Sulfite + 3 NADPH + 3 H+ (R00858, EC 1.8.1.2). Catalysed by sulfite reductase (NADPH) flavoprotein alpha-component: I8J32_017310; sulfite reductase (NADPH) hemoprotein beta-component: cysI (I8J32_017315).

Further reactions:
* 3-(Methylthio)propanoyl-CoA => 3-(Methylthio)acryloyl-CoA. 3-(Methylthio)propanoyl-CoA + Acceptor <=> 3-(Methylthio)acryloyl-CoA + Reduced acceptor (R11130, EC 1.3.99.41). Catalysed by 3-(methylsulfanyl)propanoyl-CoA dehydrogenase: I8J32_010135.
* O-Acetyl-L-serine + Hydrogen sulfide => L-Cysteine. O-Acetyl-L-serine + Hydrogen sulfide <=> L-Cysteine + Acetate (R00897, EC 2.5.1.47). Catalysed by cysteine synthase: cysK (I8J32_017335).
* 3'-Phosphoadenylyl sulfate => Adenylyl sulfate. 3'-Phosphoadenylyl sulfate + H2O <=> Adenylyl sulfate + Orthophosphate (R00508, EC 3.1.3.7). Catalysed by 3'(2'), 5'-bisphosphate nucleotidase: cysQ (I8J32_000490).

Other genes on the map:
* cysT (I8J32_005265): sulfate/thiosulfate transport system permease protein [K02046]

Modules complete in this genome:
* Assimilatory sulfate reduction, sulfate => H2S (M00176)
